Aminoacyl-tRNA biosynthesis - Gracilibacillus salinarum
KEGG pathway gsm00970
Organism: Gracilibacillus salinarum (Prokaryotes > Bacteria > Bacilli > Gracilibacillus)
Derived from the reference map by orthology, which does not show that the pathway is active here.
Class: Genetic Information Processing > Translation

[Reactions]
L-Tyrosine => L-Tyrosyl-tRNA(Tyr). ATP + L-Tyrosine + tRNA(Tyr) <=> AMP + Diphosphate + L-Tyrosyl-tRNA(Tyr) (R02918, EC 6.1.1.1). Catalysed by tyrosyl-tRNA synthetase: tyrS (MUN87_05330).
L-Alanine => L-Alanyl-tRNA. ATP + L-Alanine + tRNA(Ala) <=> AMP + Diphosphate + L-Alanyl-tRNA (R03038, EC 6.1.1.7). Catalysed by alanyl-tRNA synthetase: alaS (MUN87_04185).
L-Arginine => L-Arginyl-tRNA(Arg). ATP + L-Arginine + tRNA(Arg) <=> AMP + Diphosphate + L-Arginyl-tRNA(Arg) (R03646, EC 6.1.1.19). Catalysed by arginyl-tRNA synthetase: argS (MUN87_09565).
L-Asparagine => L-Asparaginyl-tRNA(Asn). ATP + L-Asparagine + tRNA(Asn) <=> AMP + Diphosphate + L-Asparaginyl-tRNA(Asn) (R03648, EC 6.1.1.22). Catalysed by asparaginyl-tRNA synthetase: asnS (MUN87_02785).
L-Asparaginyl-tRNA(Asn) => L-Aspartyl-tRNA(Asn). L-Asparaginyl-tRNA(Asn) + L-Glutamate + Orthophosphate + ADP <=> L-Aspartyl-tRNA(Asn) + L-Glutamine + ATP + H2O (R04212, EC 6.3.5.6). Catalysed by aspartyl-tRNA(Asn)/glutamyl-tRNA(Gln) amidotransferase subunit A: gatA (MUN87_17365); aspartyl-tRNA(Asn)/glutamyl-tRNA(Gln) amidotransferase subunit B: gatB (MUN87_17370); aspartyl-tRNA(Asn)/glutamyl-tRNA(Gln) amidotransferase subunit C: gatC (MUN87_17360).
L-Cysteine => L-Cysteinyl-tRNA(Cys). ATP + L-Cysteine + tRNA(Cys) <=> AMP + Diphosphate + L-Cysteinyl-tRNA(Cys) (R03650, EC 6.1.1.16). Catalysed by cysteinyl-tRNA synthetase: cysS (MUN87_14250).
L-Glutamate => L-Glutamyl-tRNA(Gln). ATP + L-Glutamate + tRNA(Gln) <=> AMP + Diphosphate + L-Glutamyl-tRNA(Gln) (R03651, EC 6.1.1.24). Catalysed by nondiscriminating glutamyl-tRNA synthetase: gltX (MUN87_14240).
Glutaminyl-tRNA => L-Glutamyl-tRNA(Gln). Glutaminyl-tRNA + L-Glutamate + Orthophosphate + ADP <=> L-Glutamyl-tRNA(Gln) + L-Glutamine + ATP + H2O (R03905, EC 6.3.5.7). Catalysed by aspartyl-tRNA(Asn)/glutamyl-tRNA(Gln) amidotransferase subunit A: gatA; aspartyl-tRNA(Asn)/glutamyl-tRNA(Gln) amidotransferase subunit B: gatB; aspartyl-tRNA(Asn)/glutamyl-tRNA(Gln) amidotransferase subunit C: gatC.
Glycine => Glycyl-tRNA(Gly). ATP + Glycine + tRNA(Gly) <=> AMP + Diphosphate + Glycyl-tRNA(Gly) (R03654, EC 6.1.1.14). Catalysed by glycyl-tRNA synthetase alpha chain: glyQ (MUN87_03815); glycyl-tRNA synthetase beta chain: glyS (MUN87_03810).
L-Histidine => L-Histidyl-tRNA(His). ATP + L-Histidine + tRNA(His) <=> AMP + Diphosphate + L-Histidyl-tRNA(His) (R03655, EC 6.1.1.21). Catalysed by histidyl-tRNA synthetase: hisS (MUN87_04245).
L-Isoleucine => L-Isoleucyl-tRNA(Ile). ATP + L-Isoleucine + tRNA(Ile) <=> AMP + Diphosphate + L-Isoleucyl-tRNA(Ile) (R03656, EC 6.1.1.5). Catalysed by isoleucyl-tRNA synthetase: ileS (MUN87_00945).
L-Leucine => L-Leucyl-tRNA. ATP + L-Leucine + tRNA(Leu) <=> AMP + Diphosphate + L-Leucyl-tRNA (R03657, EC 6.1.1.4). Catalysed by leucyl-tRNA synthetase: leuS (MUN87_05520).
L-Lysine => L-Lysyl-tRNA. ATP + L-Lysine + tRNA(Lys) <=> AMP + Diphosphate + L-Lysyl-tRNA (R03658, EC 6.1.1.6). Catalysed by lysyl-tRNA synthetase, class II: lysS (MUN87_14110).
L-Methionine => L-Methionyl-tRNA. ATP + L-Methionine + tRNA(Met) <=> AMP + Diphosphate + L-Methionyl-tRNA (R03659, EC 6.1.1.10). Catalysed by methionyl-tRNA synthetase: metG (MUN87_08490), metG (MUN87_13900).
L-Methionyl-tRNA + 10-Formyltetrahydrofolate <=> Tetrahydrofolate + N-Formylmethionyl-tRNA (R03940, EC 2.1.2.9). Catalysed by methionyl-tRNA formyltransferase: MUN87_09095, fmt (MUN87_01050).
L-Phenylalanine => L-Phenylalanyl-tRNA(Phe). ATP + L-Phenylalanine + tRNA(Phe) <=> AMP + Diphosphate + L-Phenylalanyl-tRNA(Phe) (R03660, EC 6.1.1.20). Catalysed by phenylalanyl-tRNA synthetase alpha chain: pheS (MUN87_04915); phenylalanyl-tRNA synthetase beta chain: pheT (MUN87_04910).
L-Proline => L-Prolyl-tRNA(Pro). ATP + L-Proline + tRNA(Pro) <=> AMP + Diphosphate + L-Prolyl-tRNA(Pro) (R03661, EC 6.1.1.15). Catalysed by prolyl-tRNA synthetase: MUN87_01510.
L-Serine => L-Seryl-tRNA(Ser). ATP + L-Serine + tRNA(Ser) <=> AMP + Diphosphate + L-Seryl-tRNA(Ser) (R03662, EC 6.1.1.11). Catalysed by seryl-tRNA synthetase: serS (MUN87_13725).
L-Threonine => L-Threonyl-tRNA(Thr). ATP + L-Threonine + tRNA(Thr) <=> AMP + Diphosphate + L-Threonyl-tRNA(Thr) (R03663, EC 6.1.1.3). Catalysed by threonyl-tRNA synthetase: thrS (MUN87_05010).
L-Tryptophan => L-Tryptophanyl-tRNA(Trp). ATP + L-Tryptophan + tRNA(Trp) <=> AMP + Diphosphate + L-Tryptophanyl-tRNA(Trp) (R03664, EC 6.1.1.2). Catalysed by tryptophanyl-tRNA synthetase: trpS (MUN87_06440).
L-Valine => L-Valyl-tRNA(Val). ATP + L-Valine + tRNA(Val) <=> AMP + Diphosphate + L-Valyl-tRNA(Val) (R03665, EC 6.1.1.9). Catalysed by valyl-tRNA synthetase: MUN87_04535.
L-Aspartate => L-Aspartyl-tRNA(Asp). tRNA(Asp) + L-Aspartate + ATP <=> L-Aspartyl-tRNA(Asp) + Diphosphate + AMP (R05577, EC 6.1.1.12). Catalysed by aspartyl-tRNA synthetase: aspS (MUN87_04240).
L-Glutamate => L-Glutamyl-tRNA(Glu). tRNA(Glu) + L-Glutamate + ATP <=> L-Glutamyl-tRNA(Glu) + Diphosphate + AMP (R05578, EC 6.1.1.24). Catalysed by nondiscriminating glutamyl-tRNA synthetase: gltX.
L-Serine => L-Seryl-tRNA(Sec). ATP + L-Serine + tRNA(Sec) <=> AMP + Diphosphate + L-Seryl-tRNA(Sec) (R08218, EC 6.1.1.11). Catalysed by seryl-tRNA synthetase: serS.
L-Seryl-tRNA(Sec) => L-Selenocysteinyl-tRNA(Sec). L-Seryl-tRNA(Sec) + Selenophosphoric acid <=> L-Selenocysteinyl-tRNA(Sec) + Orthophosphate (R08219, EC 2.9.1.1). Catalysed by L-seryl-tRNA(Ser) seleniumtransferase: MUN87_16785.

[Other genes on the map]
MUN87_15140: tRNA-Gln [K14223]
MUN87_18355: tRNA-Gln [K14223]
MUN87_16600: tRNA-Gln [K14223]
